Organism: Pedococcus bigeumensis. Proteins placed by automatic annotation (unreviewed entries).

Sub-pathway: (S)-allantoin from urate
Step 1 of 3: factor independent urate hydroxylase (EC 1.7.3.3). Genes: pucL (EAH86_15665, A0A502CTA9)
  urate + O2 + H2O = 5-hydroxyisourate + H2O2 [RHEA:21368]

Not placed at a step:
Other members. Genes: uraD (EAH86_15660, A0A502CR16)

Pathway: urate degradation (purine metabolism) in Pedococcus bigeumensis.
